Organism: Agrilutibacter terrestris. Proteins placed by automatic annotation (unreviewed entries).

Member: diacylglycerol O-acyltransferase (EC 2.3.1.20). Genes: H8B22_00565 (A0A7H0FXM9)
  an acyl-CoA + a 1,2-diacyl-sn-glycerol = a triacyl-sn-glycerol + CoA [RHEA:10868]

Pathway: triacylglycerol biosynthesis (glycerolipid metabolism) in Agrilutibacter terrestris.
